Murein Recycling in Psychroserpens mesophilus JCM 13413
Subsystem of EMBL GEMs Psychroserpens mesophilus JCM 13413, a genome-scale metabolic model of Psychroserpens mesophilus JCM 13413. It holds 32 reactions and 16 genes.
The model file names no subsystems; reactions are grouped by the subsystem or pathway that their identifiers have in BiGG, VMH, KEGG or MetaCyc, so a group may be only a fragment of its pathway.

reaction | equation | compartment | EC | gene rule | PMID
D-alanine-D-alanine dipeptidase | D-Alanyl-D-alanine + H2O => 2 D-Alanine | cytosol | 3.4.13.22 | WP_040251359.1 | -
L-alanyl-gamma-L-glutamate peptidase | L-alanine-L-glutamate + H2O => L-Alanine + L-Glutamate | cytosol | 3.4.13.18 | WP_040253304.1 | -
Murein D,D-endopeptidase (murein4px4px4p) (periplasm) | H2O + Three disacharide linked murein units (tetrapeptide crosslinked tetrapeptide (A2pm->D-ala) & tetrapeptide corsslinked tetrapeptide (A2pm->D-ala)) (middle of chain) => Three disacharide linked murein units (tetrapeptide crosslinked tetrapeptide (A2pm->D-ala), one uncrosslinked tetrapaptide) (middle of chain) | periplasm | - | - | -
Murein lytic transglycosylase (murein4px4p4p) (periplasm) | Three disacharide linked murein units (tetrapeptide crosslinked tetrapeptide (A2pm->D-ala), one uncrosslinked tetrapaptide) (middle of chain) => N-Acetyl-D-glucosamine(anhydrous)N-Acetylmuramyl-tetrapeptide + Two disacharide linked murein units, tetrapeptide corsslinked tetrapeptide (A2pm->D-ala) (middle of chain) | periplasm | - | WP_052461155.1 | -
N-Acetyl-D-glucosamine(anhydrous)N-Acetylmuramyl-tetrapeptide amidase (periplasm) | N-Acetyl-D-glucosamine(anhydrous)N-Acetylmuramyl-tetrapeptide + H2O => L-alanine-D-glutamate-meso-2,6-diaminoheptanedioate-D-alanine + N-Acetyl-D-glucosamine(anhydrous)N-Acetylmuramic acid | periplasm | - | WP_040251661.1 | -
Tetrapeptide (LalaDgluMdapDala) transport via ABC system (periplasm) | ATP [cytosol] + H2O [cytosol] + L-alanine-D-glutamate-meso-2,6-diaminoheptanedioate-D-alanine [periplasm] => L-alanine-D-glutamate-meso-2,6-diaminoheptanedioate-D-alanine [cytosol] + ADP [cytosol] + H+ [cytosol] + Phosphate [cytosol] | several | - | - | -
Tetrapeptide L,D-carboxypeptidase | L-alanine-D-glutamate-meso-2,6-diaminoheptanedioate-D-alanine + H2O => L-alanine-D-glutamate-meso-2,6-diaminoheptanedioate + D-Alanine | cytosol | - | WP_084205819.1 | -
UDP-N-acetylmuramate:L-alanyl-gamma-D-glutamyl-meso-diaminopimelate ligase | L-alanine-D-glutamate-meso-2,6-diaminoheptanedioate + ATP + UDP-N-acetylmuramate => ADP + H+ + Phosphate + UDP-N-acetylmuramoyl-L-alanyl-D-gamma-glutamyl-meso-2,6-diaminopimelate | cytosol | - | WP_040248460.1 | -
UDP-N-acetylmuramate:L-alanyl-gamma-D-glutamyl-meso-diaminopimelate-D-alanine ligase | L-alanine-D-glutamate-meso-2,6-diaminoheptanedioate-D-alanine + ATP + UDP-N-acetylmuramate => ADP + H+ + Phosphate + UDP-N-acetylmuramoyl-L-alanyl-D-gamma-glutamyl-meso-2,6-diaminopimelate-D-alanine | cytosol | - | WP_040248460.1 | -
UDP-N-acetylmuramoyl-L-alanyl-D-gamma-glutamyl-meso-2,6-diaminopimelate-D-alanine L,D-carboxypeptidase | H2O + UDP-N-acetylmuramoyl-L-alanyl-D-gamma-glutamyl-meso-2,6-diaminopimelate-D-alanine => D-Alanine + UDP-N-acetylmuramoyl-L-alanyl-D-gamma-glutamyl-meso-2,6-diaminopimelate | cytosol | - | WP_084205819.1 | -
GlcNAc-anhMurNAc transport in via proton symport (periplasm) | N-Acetyl-D-glucosamine(anhydrous)N-Acetylmuramic acid [periplasm] + H+ [periplasm] => N-Acetyl-D-glucosamine(anhydrous)N-Acetylmuramic acid [cytosol] + H+ [cytosol] | several | - | WP_040250787.1 | -
N-Acetyl-D-glucosamine(anhydrous)N-Acetylmuramyl beta -1,4-N-acetylglucosaminidase | N-Acetyl-D-glucosamine(anhydrous)N-Acetylmuramic acid + H2O => N-Acetyl-D-glucosamine + 1,6-anhydrous-N-Acetylmuramate | cytosol | - | WP_040251640.1 | -
N-acetylglucosamine kinase | N-Acetyl-D-glucosamine + ATP => N-Acetyl-D-glucosamine 6-phosphate + ADP + H+ | cytosol | 2.7.1.59 | - | -
1,6-anhydrous-N-Acetylmuramate kinase | 1,6-anhydrous-N-Acetylmuramate + ATP + H2O => N-acetylmuramate 6-phosphate + ADP + H+ | cytosol | - | WP_040251872.1 | -
GlcNAc-anhMurNAc tetrapeptide transport in via proton symport (periplasm) | N-Acetyl-D-glucosamine(anhydrous)N-Acetylmuramyl-tetrapeptide [periplasm] + H+ [periplasm] => N-Acetyl-D-glucosamine(anhydrous)N-Acetylmuramyl-tetrapeptide [cytosol] + H+ [cytosol] | several | - | WP_040250787.1 | -
N-Acetyl-D-glucosamine(anhydrous)N-Acetylmuramyl-tetrapeptide amidase | N-Acetyl-D-glucosamine(anhydrous)N-Acetylmuramyl-tetrapeptide + H2O => L-alanine-D-glutamate-meso-2,6-diaminoheptanedioate-D-alanine + N-Acetyl-D-glucosamine(anhydrous)N-Acetylmuramic acid | cytosol | - | WP_040251661.1 | -
N-Acetyl-D-glucosamine(anhydrous)N-Acetylmuramyl-tetrapeptide L,D-carboxypeptidase | N-Acetyl-D-glucosamine(anhydrous)N-Acetylmuramyl-tetrapeptide + H2O => D-Alanine + N-Acetyl-D-glucosamine(anhydrous)N-Acetylmuramyl-tripeptide | cytosol | - | WP_084205819.1 | -
N-Acetyl-D-glucosamine(anhydrous)N-Acetylmuramyl-tripeptide amidase | N-Acetyl-D-glucosamine(anhydrous)N-Acetylmuramyl-tripeptide + H2O => L-alanine-D-glutamate-meso-2,6-diaminoheptanedioate + N-Acetyl-D-glucosamine(anhydrous)N-Acetylmuramic acid | cytosol | - | WP_040251661.1 | -
N-Acetyl-D-glucosamine(anhydrous)N-Acetylmuramyl-tripeptide beta -1,4-N-acetylglucosaminidase | N-Acetyl-D-glucosamine(anhydrous)N-Acetylmuramyl-tripeptide + H2O => N-Acetyl-D-glucosamine + 1,6-anhydrous-N-Acetylmuramyl-tripeptide | cytosol | - | WP_040251640.1 | -
Anhydrous-N-Acetylmuramyl-tripeptide amidase | 1,6-anhydrous-N-Acetylmuramyl-tripeptide + H2O => L-alanine-D-glutamate-meso-2,6-diaminoheptanedioate + 1,6-anhydrous-N-Acetylmuramate | cytosol | - | WP_040251661.1 | -
N-Acetyl-D-glucosamine(anhydrous)N-Acetylmuramyl-tetrapeptide beta -1,4-N-acetylglucosaminidase | N-Acetyl-D-glucosamine(anhydrous)N-Acetylmuramyl-tetrapeptide + H2O => N-Acetyl-D-glucosamine + 1,6-anhydrous-N-Acetylmuramyl-tetrapeptide | cytosol | - | WP_040251640.1 | -
Anhydrous-N-Acetylmuramyl-tetrapeptide amidase | 1,6-anhydrous-N-Acetylmuramyl-tetrapeptide + H2O => L-alanine-D-glutamate-meso-2,6-diaminoheptanedioate-D-alanine + 1,6-anhydrous-N-Acetylmuramate | cytosol | - | WP_040251661.1 | -
Anhydrous-N-Acetylmuramyl-tetrapeptide L,D-carboxypeptidase | 1,6-anhydrous-N-Acetylmuramyl-tetrapeptide + H2O => D-Alanine + 1,6-anhydrous-N-Acetylmuramyl-tripeptide | cytosol | - | WP_084205819.1 | -
Murein D,D-endopeptidase (murein4px4p) (periplasm) | H2O + Two disacharide linked murein units, tetrapeptide corsslinked tetrapeptide (A2pm->D-ala) (middle of chain) => Two linked disacharide tetrapeptide murein units (uncrosslinked, middle of chain) | periplasm | - | - | -
Murein lytic transglycosylase (murein4p4p) (periplasm) | Two linked disacharide tetrapeptide murein units (uncrosslinked, middle of chain) => 2 N-Acetyl-D-glucosamine(anhydrous)N-Acetylmuramyl-tetrapeptide | periplasm | - | WP_052461155.1 | -
Murein L,D-endopeptidase (murein3px3p) (periplasm) | H2O + Two disacharide linked murein units, tripeptide crosslinked tripeptide (A2pm->A2pm) (middle of chain) => Two linked disacharide tripeptide murein units (uncrosslinked, middle of chain) | periplasm | - | WP_040248456.1 or WP_040248893.1 or WP_040248923.1 or WP_040252859.1 or WP_040253007.1 or WP_040254544.1 or WP_052461226.1 | -
Murein lytic transglycosylase (murein3p3p) (periplasm) | Two linked disacharide tripeptide murein units (uncrosslinked, middle of chain) => 2 N-Acetyl-D-glucosamine(anhydrous)N-Acetylmuramyl-tripeptide | periplasm | - | WP_052461155.1 | -
N-Acetyl-D-glucosamine(anhydrous)N-Acetylmuramyl-tripeptide amidase (periplasm) | N-Acetyl-D-glucosamine(anhydrous)N-Acetylmuramyl-tripeptide + H2O => L-alanine-D-glutamate-meso-2,6-diaminoheptanedioate + N-Acetyl-D-glucosamine(anhydrous)N-Acetylmuramic acid | periplasm | - | WP_040251661.1 | -
Tripeptide (LalaDgluMdap) transport via ABC system (periplasm) | ATP [cytosol] + H2O [cytosol] + L-alanine-D-glutamate-meso-2,6-diaminoheptanedioate [periplasm] => L-alanine-D-glutamate-meso-2,6-diaminoheptanedioate [cytosol] + ADP [cytosol] + H+ [cytosol] + Phosphate [cytosol] | several | - | - | -
GlcNAc-anhMurNAc tripeptide transport in via proton symport (periplasm) | N-Acetyl-D-glucosamine(anhydrous)N-Acetylmuramyl-tripeptide [periplasm] + H+ [periplasm] => N-Acetyl-D-glucosamine(anhydrous)N-Acetylmuramyl-tripeptide [cytosol] + H+ [cytosol] | several | - | WP_040250787.1 | -
Murein L,D-endopeptidase (murein5px3p) (periplasm) | H2O + Two disacharide linked murein units, pentapeptide corsslinked tripeptide (A2pm->A2pm) (middle of chain) => Two linked disacharide pentapeptide and tripeptide murein units (uncrosslinked, middle of chain) | periplasm | - | WP_040248456.1 or WP_040248893.1 or WP_040248923.1 or WP_040252859.1 or WP_040253007.1 or WP_040254544.1 or WP_052461226.1 | -
Murein lytic transglycosylase (murein4p3p) (periplasm) | Two linked disacharide tetrapeptide and tripeptide murein units (uncrosslinked, middle of chain) => N-Acetyl-D-glucosamine(anhydrous)N-Acetylmuramyl-tripeptide + N-Acetyl-D-glucosamine(anhydrous)N-Acetylmuramyl-tetrapeptide | periplasm | - | WP_052461155.1 | -

Genes: WP_084205819.1, WP_040251661.1, WP_040251640.1, WP_040250787.1, WP_040251359.1, WP_040251872.1, WP_040253304.1, WP_040248456.1, WP_040248893.1, WP_040248923.1, WP_040252859.1, WP_040253007.1, WP_040254544.1, WP_052461226.1, WP_052461155.1, WP_040248460.1